Organism: Zoysia japonica ssp. nagirizaki
Source: MapMan bin assignment (PLAZA 5.0)

Genes assigned to this bin (1):
- Zjn_sc00102.1.g01320.1.sm.mk

MapMan bin: External stimuli response > pathogen > defense mechanisms > systemic acquired resistance (SAR) > pipecolic acid metabolism > cyclodeaminase (SARD4)
Identifier: 26.9.3.1.5.2
Parent bin: External stimuli response > pathogen > defense mechanisms > systemic acquired resistance (SAR) > pipecolic acid metabolism
